Isoleucine biosynthesis from threonine

Organism: Oryza australiensis
Source: Plant Reactome R-OAU-1119460; GO: L-isoleucine biosynthetic process (GO:1901705)

Inferred computationally, by protein orthology, from the curated rice pathway; names of forms and residue numbers follow that pathway's proteins.

Part of: Amino acid biosynthesis

Steps in order:

Reaction 1: threonine ammonia-lyase
Equation: L-Thr => 2OBUTA + NH3
Compartment: cytosol
Enzyme or catalyst: Homologues of cysteine synthase (LOC_OS03G50510.1), threonine deaminase activity (EC 4.3.1.19)
Where:
  L-Thr = L-threonine zwitterion
  2OBUTA = 2-oxobutanoate
  Homologues of cysteine synthase (LOC_OS03G50510.1) = any of AuLcomp28594_c0_seq1, AuLcomp28595_c0_seq1
Leads to: step 2

Reaction 2: acetolactate synthase
Equation: 2OBUTA + PYR => 2-aceto-2-hydroxy-butyrate + CO2
Compartment: cytosol
Enzyme or catalyst: acetolactate synthase, acetolactate synthase activity (EC 2.2.1.6)
Where:
  PYR = pyruvate
  2-aceto-2-hydroxy-butyrate = (S)-2-acetyl-2-hydroxybutanoic acid
  acetolactate synthase = any of Homologues of ACT domain containing protein (LOC_OS11G14950.1), Homologues of thiamine pyrophosphate enzyme (LOC_OS02G30630.1), Homologues of MYB family transcription factor (LOC_OS02G34630.1), Homologues of Indole-3-pyruvic acid decarboxylase (LOC_OS07G49250.1), Homologues of CBS domain containing membrane protein (LOC_OS03G52690.1), Homologues of tartronate-semialdehyde synthase
  Homologues of ACT domain containing protein (LOC_OS11G14950.1) = any of AuLcomp38486_c0_seq1, AuLcomp7853_c0_seq1, AuLcomp7851_c0_seq1, AuLcomp38485_c0_seq1
  Homologues of thiamine pyrophosphate enzyme (LOC_OS02G30630.1) = any of AuLcomp3157_c0_seq1, AuLcomp3158_c0_seq1
  Homologues of MYB family transcription factor (LOC_OS02G34630.1) = any of AuLcomp81320_c0_seq1, AuLcomp81254_c0_seq1
  Homologues of Indole-3-pyruvic acid decarboxylase (LOC_OS07G49250.1) = any of AuLcomp22067_c0_seq2, AuLcomp22067_c0_seq1, AuLcomp22068_c0_seq1
  Homologues of CBS domain containing membrane protein (LOC_OS03G52690.1) = any of AuLcomp3947_c0_seq1, AuLcomp3948_c0_seq1
  Homologues of tartronate-semialdehyde synthase = any of AuLcomp22067_c0_seq2, AuLcomp22067_c0_seq1, AuLcomp22068_c0_seq1
Leads to: step 3

Reaction 3: ketol-acid reductoisomerase
Equation: 2-aceto-2-hydroxy-butyrate + NADPH + H+ => 2,3-dihydroxy-3-methylvalerate + NADP+
Compartment: cytosol
Enzyme or catalyst: Homologues of ketol-acid reductoisomerase (LOC_OS05G49800.1), ketol-acid reductoisomerase activity (EC 1.1.1.86)
Where:
  2,3-dihydroxy-3-methylvalerate = (2R,3R)-2,3-dihydroxy-3-methylpentanoic acid
  Homologues of ketol-acid reductoisomerase (LOC_OS05G49800.1) = any of AuLcomp4527_c0_seq2, AuLcomp4528_c0_seq1, AuLcomp4528_c0_seq2, AuLcomp4527_c0_seq1
Leads to: step 4

Reaction 4: dihydroxy-acid dehydratase
Equation: 2,3-dihydroxy-3-methylvalerate => 2-keto-3-methyl-valerate + H2O
Compartment: cytosol
Enzyme or catalyst: Homologues of dihydroxy-acid dehydratase (LOC_OS08G44530.1), dihydroxy-acid dehydratase activity (EC 4.2.1.9)
Where:
  2-keto-3-methyl-valerate = (S)-3-methyl-2-oxovaleric acid
  Homologues of dihydroxy-acid dehydratase (LOC_OS08G44530.1) = any of AuLcomp16631_c0_seq1, AuLcomp16633_c0_seq1
Leads to: step 5

Reaction 5: branched-chain amino acid aminotransferase
Equation: 2-keto-3-methyl-valerate + L-Glu => L-Ile + 2OG
Compartment: cytosol
Enzyme or catalyst: Homologues of aminotransferase domain containing protein (LOC_OS04G47190.1), branched-chain-amino-acid:2-oxoglutarate transaminase activity (EC 2.6.1.42)
Where:
  L-Glu = L-glutamate(1-)
  L-Ile = L-isoleucine zwitterion
  2OG = 2-oxoglutarate(2-)
  Homologues of aminotransferase domain containing protein (LOC_OS04G47190.1) = any of AuLcomp5425_c0_seq1, AuLcomp5424_c0_seq1, AuLcomp36341_c0_seq1

Participating genes (24): AuLcomp16631_c0_seq1, AuLcomp16633_c0_seq1, AuLcomp22067_c0_seq1, AuLcomp22067_c0_seq2, AuLcomp22068_c0_seq1, AuLcomp28594_c0_seq1, AuLcomp28595_c0_seq1, AuLcomp3157_c0_seq1, AuLcomp3158_c0_seq1, AuLcomp36341_c0_seq1, AuLcomp38485_c0_seq1, AuLcomp38486_c0_seq1, AuLcomp3947_c0_seq1, AuLcomp3948_c0_seq1, AuLcomp4527_c0_seq1, AuLcomp4527_c0_seq2, AuLcomp4528_c0_seq1, AuLcomp4528_c0_seq2, AuLcomp5424_c0_seq1, AuLcomp5425_c0_seq1, AuLcomp7851_c0_seq1, AuLcomp7853_c0_seq1, AuLcomp81254_c0_seq1, AuLcomp81320_c0_seq1